Protein biosynthesis > aminoacyl-tRNA synthetase activities > tryptophan-tRNA ligase
Populus trichocarpa, MapMan bin assignment (PLAZA 5.0)

Identifier: 17.2.20
Parent bin: Protein biosynthesis > aminoacyl-tRNA synthetase activities

Genes assigned to this bin (2):
- LOC7478581 (tryptophan--tRNA ligase, cytoplasmic)
- LOC7497563 (tryptophan--tRNA ligase, chloroplastic/mitochondrial)
